A KEGG organism pathway
Organism: Cellulomonas chengniuliangii (Prokaryotes > Bacteria > Actinomycetota > Cellulomonas)
Projected from a reference pathway through KEGG orthologs, so not all of it need apply to this organism.

Reactions
L-Tyrosine <=> 3-(4-Hydroxyphenyl)pyruvate. L-Tyrosine + 2-Oxoglutarate <=> 3-(4-Hydroxyphenyl)pyruvate + L-Glutamate (R00734, EC 2.6.1.1, 2.6.1.9). Catalysed by aspartate aminotransferase: NP064_13760; histidinol-phosphate aminotransferase: NP064_09690, hisC (NP064_15740).
2,4-Dihydroxyhept-2-enedioate => Succinate semialdehyde. Succinate semialdehyde + Pyruvate <=> 2,4-Dihydroxyhept-2-enedioate (R01647, EC 4.1.2.52). Catalysed by 4-hydroxy-2-oxoheptanedioate aldolase: NP064_01230.
Succinate semialdehyde => Succinate. Succinate semialdehyde + NAD+ + H2O <=> Succinate + NADH + H+ (R00713, EC 1.2.1.16). Catalysed by succinate-semialdehyde dehydrogenase / glutarate-semialdehyde dehydrogenase: NP064_10110, NP064_13335.
Succinate semialdehyde => Succinate. Succinate semialdehyde + NADP+ + H2O <=> Succinate + NADPH + H+ (R00714, EC 1.2.1.16, 1.2.1.79). Catalysed by succinate-semialdehyde dehydrogenase / glutarate-semialdehyde dehydrogenase: NP064_10110, NP064_13335.
3,4-Dihydroxyphenylethyleneglycol <=> 3,4-Dihydroxymandelaldehyde. 3,4-Dihydroxyphenylethyleneglycol + NAD+ <=> 3,4-Dihydroxymandelaldehyde + NADH + H+ (R04880, EC 1.1.1.1). Catalysed by acetaldehyde dehydrogenase / alcohol dehydrogenase: adhE (NP064_04700); alcohol dehydrogenase, propanol-preferring: NP064_01155, NP064_08475.

This pathway is Tyrosine metabolism - Cellulomonas chengniuliangii.
KEGG pathway cche00350
Class: Metabolism > Amino acid metabolism
